Protein translocation > nucleus > nucleocytoplasmic transport > nuclear pore complex (NPC) > linker subcomplex > scaffold nucleoporin (NUP93)
Oryza sativa ssp. japonica, MapMan bin assignment (PLAZA 5.0)

Identifier: 23.5.1.1.3.1
Parent bin: Protein translocation > nucleus > nucleocytoplasmic transport > nuclear pore complex (NPC) > linker subcomplex

Genes assigned to this bin (1):
- LOC4332834 (nuclear pore complex protein NUP93A)
